Organism: Calotropis gigantea
Source: CgiganteaCyc enzyme list, placed on PMN pathways by enzyme name (computationally predicted pathway/genome database)

Steps:
1. citrate + coenzyme A + ATP => oxaloacetate + acetyl-CoA + phosphate + ADP (EC 2.3.3.8)
   enzyme: ATP-citrate synthase, encoded by CAL_G003758, CAL_G011752, CAL_G008841
2. coenzyme A + a [pyruvate dehydrogenase E2 protein] N6-S-acetyldihydrolipoyl-L-lysine => acetyl-CoA + a [pyruvate dehydrogenase E2 protein] N6-dihydrolipoyl-L-lysine (EC 2.3.1.12)
   enzyme: lipoate acetyltransferase, encoded by CAL_G010591, CAL_G001892, CAL_G017050, CAL_G018252
   follows step 4
3. a [pyruvate dehydrogenase E2 protein] N6-dihydrolipoyl-L-lysine + NAD+ => a [pyruvate dehydrogenase E2 protein] N6-lipoyl-L-lysine + NADH + H+ (EC 1.8.1.4)
   enzyme: dihydrolipoamide dehydrogenase, encoded by CAL_G008821, CAL_G008822, CAL_G011816, CAL_G017428
4. pyruvate + a [pyruvate dehydrogenase E2 protein] N6-lipoyl-L-lysine + H+ => a [pyruvate dehydrogenase E2 protein] N6-S-acetyldihydrolipoyl-L-lysine + CO2 (EC 1.2.4.1)
   enzyme: pyruvate:[dihydrolipoyllysine-residue acetyltransferase]-lipoyllysine 2-oxidoreductase, encoded by CAL_G004177, CAL_G015647, CAL_G014652, CAL_G019281, CAL_G003844, CAL_G003473

Genes (17): CAL_G003758, CAL_G011752, CAL_G008841, CAL_G010591, CAL_G001892, CAL_G017050, CAL_G018252, CAL_G008821, CAL_G008822, CAL_G011816, CAL_G017428, CAL_G004177, CAL_G015647, CAL_G014652, CAL_G019281, CAL_G003844, CAL_G003473

Pathway name: superpathway of acetyl-CoA biosynthesis

Identifier: PWY-5173
Pathway class: Acetyl-CoA Biosynthesis
Sub-pathways: acetyl-CoA biosynthesis III (from citrate); pyruvate decarboxylation to acetyl CoA
Linked pathways: pyruvate -> Calvin-Benson-Bassham cycle -> glycolysis IV (plant cytosol)
Evidence in the reference record: curator inference

Summary (from the reference record of this pathway):
Acetyl-CoA is a central metabolite that plays important roles in many aspects of metabolism. In plant cells, there are at least four distinct acetyl-CoA pools in different subcellular compartments, the cytosol, the mitochondrion, the plastid, and the microbody. Each pool is used in the biosynthesis of distinct metabolites in the corresponding subcellular location. The cytosolic acetyl-CoAs are substrates for the synthesis of many secondary metabolites including flavonoids and terpenoids, and very long chain fatty acids which are themselves substrates for storage lipids and cuticle waxes. The mitochondrial acetyl-CoAs feed into the TCA cycle for the generation of energy and reducing power. The plastid acetyl-CoAs serve as precursors of de novo fatty acid biosynthesis. In the glyoxysome, acetyl-CoAs generated from the breakdown of storage lipids are converted to carbohydrates via the glyoxylate cycle and gluconeogenesis. Research advances in the recent years have addressed questions concerning where the individual acetyl-CoA pools are made from, especially for the mitochondrial, plastid and cytosolic pools. In the mitochondrion and plastid, acetyl-CoA is derived from pyruvate by pyruvate dehydrogenase complex composed of three enzyme activities, pyruvate dehydrogenase, dihydrolipoyl acetyltransferase, and dihydrolipoyl dehydrogenase. Pyruvate is generated from glycolysis in the cytosol which then enters the mitochondrion. In the plastid, pyruvate is generated from the Calvin cycle. Plants have two forms of pyruvate dehydrogenase complex, one in the plastid and the other in the mitochondrion. The two complexes differ in many aspects of enzyme characteristics and regulations. In the cytosol, acetyl-CoA is generated from citrate, which itself is derived from the TCA cycle and exported out of the mitochondrion. The conversion of citrate to acetyl-CoA is catalyzed by citrate-ATP lyase. This enzyme activity has only been detected in plants and vertebrates.
